Organism: Physcomitrium patens
Source: MapMan bin assignment (MapMan store resource 542)

Genes assigned to this bin (3):
- pp3c10_1910v3.1
- pp3c26_7270v3.1
- pp3c3_13650v3.1

MapMan bin: Protein modification > glycosylation > N-linked glycosylation > oligosaccharyl transferase (OST) complex > component OST3/6
Identifier: 18.1.1.5.3
Parent bin: Protein modification > glycosylation > N-linked glycosylation > oligosaccharyl transferase (OST) complex
